Alpha-ribazole biosynthesis in Chitinophaga terrae (ex Kim and Jung 2007)

Class: Nucleoside biosynthesis. Proteins placed by automatic annotation (unreviewed entries).

Sub-pathway: alpha-ribazole from 5,6-dimethylbenzimidazole
Step 1 of 2: nicotinate-nucleotide--dimethylbenzimidazole phosphoribosyltransferase (EC 2.4.2.21). Genes: cobT (SAMN05660909_00580, A0A1H3Y033)
  5,6-dimethylbenzimidazole + nicotinate beta-D-ribonucleotide = alpha-ribazole 5'-phosphate + nicotinate + H(+) [RHEA:11196]
